Organism: Methylobacterium pseudosasicola. Proteins placed by automatic annotation (unreviewed entries).

Sub-pathway: malonyl-CoA from acetyl-CoA
Step 1 of 1: biotin carboxylase (EC 6.3.4.14). Genes: SAMN05192568_10118 (A0A1I4KL81)
  N(6)-biotinyl-L-lysyl-[protein] + hydrogencarbonate + ATP = N(6)-carboxybiotinyl-L-lysyl-[protein] + ADP + phosphate + H(+) [RHEA:13501]
Step 1 of 1: acetyl-CoA carboxytransferase (EC 2.1.3.15). Genes: accA (SAMN05192568_1002331, A0A1I4GBN0), accD (SAMN05192568_101669, A0A1I4MCP1)
  N(6)-carboxybiotinyl-L-lysyl-[protein] + acetyl-CoA = N(6)-biotinyl-L-lysyl-[protein] + malonyl-CoA [RHEA:54728]

Pathway: malonyl-CoA biosynthesis (lipid metabolism) in Methylobacterium pseudosasicola.
